EMBL GEMs Paludisphaera borealis PX4: Membrane bioenergetics
Organism: Paludisphaera borealis PX4
3 reactions and 2 genes.
The model file names no subsystems; reactions are grouped by the subsystem or pathway that their identifiers have in BiGG, VMH, KEGG or MetaCyc, so a group may be only a fragment of its pathway.

- FMN + H+ + NADPH => NADP+ + Flavin mononucleotide reduced in the cytosol. FMN reductase  NADPH dependent, encoded by WP_076344253.1.
- 2 H+ [cytosol] + 0.5 O2 [cytosol] + Menaquinol 7 [cytosol] => H2O [cytosol] + 2 H+ [extracellular space] + Menaquinone 7 [cytosol]. Menaquinol oxidase  71 protons, no gene assigned.
- H+ + NADH + Menaquinone 7 => NAD+ + Menaquinol 7 in the cytosol. NADH dehydrogenase  Menaquinone 7  no proton, encoded by WP_083713718.1.

Genes: WP_076344253.1, WP_083713718.1